Organism: Rickettsia amblyommatis str. Ac/Pa. Proteins placed by automatic annotation (unreviewed entries).

Sub-pathway: 3-deoxy-D-manno-octulosonate from D-ribulose 5-phosphate
Step 2 of 3: 3-deoxy-8-phosphooctulonate synthase (EC 2.5.1.55). Genes: kdsA (APHACPA_0479, A0A0F3N1A2)
  D-arabinose 5-phosphate + phosphoenolpyruvate + H2O = 3-deoxy-alpha-D-manno-2-octulosonate-8-phosphate + phosphate [RHEA:14053]

Pathway: 3-deoxy-D-manno-octulosonate biosynthesis (carbohydrate biosynthesis) in Rickettsia amblyommatis str. Ac/Pa.
